Cysteine biosynthesis in Athalassotoga saccharophila NAS-01

Genome GCF_009936215.1 (Thermotogota); 4 of 8 orthologous groups present.

- MET3, Sulfate adenylyltransferase small subunit (COG2046; EC 2.7.7.4): ATHSA_RS05045 (WP_232060049.1, 387 aa)
  sulfate + ATP + H(+) = adenosine 5'-phosphosulfate + diphosphate
- CysC, Adenylylsulfate kinase (COG0529; EC 2.7.1.25): ATHSA_RS05055 (WP_161848948.1, 177 aa)
  adenosine 5'-phosphosulfate + ATP = 3'-phosphoadenylyl sulfate + ADP + H(+)
- CysE, Serine acetyltransferase (COG1045; EC 2.3.1.30): ATHSA_RS02480 (WP_161847608.1, 212 aa)
  L-serine + acetyl-CoA = O-acetyl-L-serine + CoA
- CysK, Cysteine synthase (COG0031; EC 2.5.1.47): ATHSA_RS02485 (WP_232060111.1, 291 aa), ATHSA_RS02840 (WP_197739211.1, 463 aa), ATHSA_RS04885 (WP_161848021.1, 465 aa)
  O-acetyl-L-serine + hydrogen sulfide = L-cysteine + acetate
Not found in this genome: CysN (COG2895), CysH (COG0175), CysJ (COG0369), CysI (COG0155)
